A KEGG organism pathway
Organism: Pomacea canaliculata (golden apple snail) (Eukaryotes > Animals > other Protostomes > Mollusks)
Projected from a reference pathway through KEGG orthologs, so not all of it need apply to this organism.

## Reaction sequence 1
(1) Ammonia => Carbamoyl phosphate. 2 ATP + Ammonia + CO2 + H2O <=> 2 ADP + Orthophosphate + Carbamoyl phosphate (R00149, EC 6.3.4.16). Catalysed by carbamoyl-phosphate synthase (ammonia): 112558598.
(2) Carbamoyl phosphate + L-Ornithine => L-Citrulline. Carbamoyl phosphate + L-Ornithine <=> Orthophosphate + L-Citrulline (R01398, EC 2.1.3.3). Catalysed by ornithine carbamoyltransferase: 112567045.
(3) L-Citrulline + L-Aspartate => N-(L-Arginino)succinate. ATP + L-Citrulline + L-Aspartate <=> AMP + Diphosphate + N-(L-Arginino)succinate (R01954, EC 6.3.4.5). Catalysed by argininosuccinate synthase: 112574926, 112574936.
(4) N-(L-Arginino)succinate => L-Arginine + Fumarate. N-(L-Arginino)succinate <=> Fumarate + L-Arginine (R01086, EC 4.3.2.1). Catalysed by argininosuccinate lyase: 112561037.
(5) L-Arginine => L-Ornithine + Urea. L-Arginine + H2O <=> L-Ornithine + Urea (R00551, EC 3.5.3.1). Catalysed by arginase: 112570282.

## Reaction sequence 2 (genes listed for only part of it)
(1) Ammonia => L-Glutamine. ATP + L-Glutamate + Ammonia <=> ADP + Orthophosphate + L-Glutamine (R00253, EC 6.3.1.2). Catalysed by glutamine synthetase: 112575665, 112574735, 112574736, 112576064, 112575231, 112575232.
(2) L-Glutamine => Carbamoyl phosphate. 2 ATP + L-Glutamine + HCO3- + H2O <=> 2 ADP + Orthophosphate + L-Glutamate + Carbamoyl phosphate (R00575, EC 6.3.5.5). Catalysed by carbamoyl-phosphate synthase / aspartate carbamoyltransferase / dihydroorotase: 112573344.
(3) Carbamoyl phosphate => L-Citrulline. Reaction R01398 (112567045), as in step 2 of reaction sequence 1.
(4) L-Citrulline => N-(L-Arginino)succinate. Reaction R01954 (112574926, 112574936), as in step 3 of reaction sequence 1.
(5) N-(L-Arginino)succinate => L-Arginine. Reaction R01086 (112561037), as in step 4 of reaction sequence 1.
(6) L-Arginine => CO2 + Ammonia. Reaction R13308. No gene is listed for this step.

## Further reactions
L-Glutamate => N-Acetyl-L-glutamate. Acetyl-CoA + L-Glutamate <=> CoA + N-Acetyl-L-glutamate (R00259, EC 2.3.1.1). Catalysed by N-acetylglutamate synthase: 112562615.
N-Acetylornithine => L-Ornithine. N-Acetylornithine + H2O <=> Acetate + L-Ornithine (R00669, EC 3.5.1.14). Catalysed by aminoacylase: 112571574.
L-Glutamate <=> Ammonia. L-Glutamate + NAD+ + H2O <=> 2-Oxoglutarate + Ammonia + NADH + H+ (R00243, EC 1.4.1.3). Catalysed by glutamate dehydrogenase (NAD(P)+): 112562857.
L-Glutamate <=> Ammonia. L-Glutamate + NADP+ + H2O <=> 2-Oxoglutarate + Ammonia + NADPH + H+ (R00248, EC 1.4.1.3). Catalysed by glutamate dehydrogenase (NAD(P)+): 112562857.
L-Arginine <=> L-Citrulline. 2 L-Arginine + 4 Oxygen + 3 NADPH + 3 H+ <=> 2 Nitric oxide + 2 L-Citrulline + 3 NADP+ + 4 H2O (R00557, EC 1.14.13.39). Catalysed by nitric-oxide synthase, brain: 112563084.
L-Glutamine => Ammonia. L-Glutamine + H2O <=> L-Glutamate + Ammonia (R00256, EC 3.5.1.2, 6.3.5.5). Catalysed by glutaminase: 112561625; carbamoyl-phosphate synthase / aspartate carbamoyltransferase / dihydroorotase: 112573344.
Urea => Ammonia + HCO3-. Urea + 2 H2O <=> HCO3- + 2 Ammonia (R13420, EC 3.5.1.5). Catalysed by urease: 112557159.
2-Oxoglutarate => L-Glutamate. L-Alanine + 2-Oxoglutarate <=> Pyruvate + L-Glutamate (R00258, EC 2.6.1.2). Catalysed by alanine transaminase: 112571807, 112577063.
2-Oxoglutarate => L-Glutamate. L-Aspartate + 2-Oxoglutarate <=> Oxaloacetate + L-Glutamate (R00355, EC 2.6.1.1). Catalysed by aspartate aminotransferase, cytoplasmic: 112564342; aspartate aminotransferase, mitochondrial: 112577058.

This pathway is Arginine biosynthesis - Pomacea canaliculata (golden apple snail).
KEGG pathway pcan00220
Class: Metabolism > Amino acid metabolism

## Modules complete in this genome
Urea cycle (M00029)
Arginine biosynthesis, ornithine => arginine (M00844)
